Tetrahydrofolate interconversion in Allofrancisella frigidaquae

Class: One-carbon metabolism. Proteins placed by automatic annotation (unreviewed entries).

Member: glycine hydroxymethyltransferase (EC 2.1.2.1). Genes: glyA (E3E15_02790, A0A6M3HT67)
  (6R)-5,10-methylene-5,6,7,8-tetrahydrofolate + glycine + H2O = (6S)-5,6,7,8-tetrahydrofolate + L-serine [RHEA:15481]
Member: methylenetetrahydrofolate dehydrogenase (NADP(+)) (EC 1.5.1.5); methenyltetrahydrofolate cyclohydrolase (EC 3.5.4.9). Genes: folD (E3E15_05400, A0A6M3HUB1)
  (6R)-5,10-methylene-5,6,7,8-tetrahydrofolate + NADP(+) = (6R)-5,10-methenyltetrahydrofolate + NADPH [RHEA:22812]
  (6R)-5,10-methenyltetrahydrofolate + H2O = (6R)-10-formyltetrahydrofolate + H(+) [RHEA:23700]
